One subsystem of Gemmobacter-aquarius (paromita98/RECONSTRUCTION-OF-GENOME-SCALE-METABOLIC-MODEL), a genome-scale metabolic model of Paragemmobacter aquarius: 4 reactions and 1 gene.

- Homocysteine + 5-Methyltetrahydropteroyltri-L-glutamate => L-Methionine + Tetrahydropteroyltri-L-glutamate in the cytosol. 5-Methyltetrahydropteroyltri-L-glutamate:L-homocysteine S-methyltransferase (EC 2.1.1.14), no gene assigned.
- H2O + ATP + L-Methionine => PPi + Phosphate + H+ + S-Adenosyl-L-methionine in the cytosol. ATP:L-methionine S-adenosyltransferase (EC 2.5.1.6, 2.4.2.13), encoded by NZ_CP028918_1_634775_635938.
- 5-Methyltetrahydropteroyltri-L-glutamate + Selenohomocysteine <=> Tetrahydropteroyltri-L-glutamate + Selenomethionine in the cytosol. 5-methyltetrahydropteroyltri-L-glutamate:L-selenohomocysteine Se-methyltransferase (EC 2.1.1.13), no gene assigned.
- H2O + ATP + Selenomethionine => PPi + Phosphate + H+ + Se-Adenosylselenomethionine in the cytosol. ATP:L-selenomethione S-adenosyltransferase (EC 2.5.1.6, 2.4.2.13), encoded by NZ_CP028918_1_634775_635938.

Subsystem: S-adenosyl-L-methionine salvage I